# Carbohydrate metabolism > starch metabolism > degradation > hydrolysis and phosphorolysis > plastidial alpha-glucan phosphorylase

Organism: Tripterygium wilfordii
Source: MapMan bin assignment (PLAZA 5.0)

Genes assigned to this bin (1):
- TWI32G0185

Identifier: 3.2.3.3.4
Parent bin: Carbohydrate metabolism > starch metabolism > degradation > hydrolysis and phosphorolysis
